L-lysine degradation via saccharopine pathway in Sulfurifustis variabilis

Class: Amino-acid degradation. Proteins placed by automatic annotation (unreviewed entries).

Sub-pathway: glutaryl-CoA from L-lysine
Step 6 of 6: dihydrolipoyllysine-residue succinyltransferase (EC 2.3.1.61). Genes: SVA_0033 (A0A1B4UZP6)
  N(6)-[(R)-dihydrolipoyl]-L-lysyl-[protein] + succinyl-CoA = N(6)-[(R)-S(8)-succinyldihydrolipoyl]-L-lysyl-[protein] + CoA [RHEA:15213]
